Organism: Geodermatophilus aquaeductus. Proteins placed by automatic annotation (unreviewed entries).

Member: diacylglycerol O-acyltransferase (EC 2.3.1.20). Genes: SAMN06273567_103462 (A0A521DR63), SAMN06273567_105276 (A0A521EME3), SAMN06273567_105368 (A0A521ERS4), SAMN06273567_11541 (A0A521FS73), SAMN06273567_12212 (A0A521FV35), SAMN06273567_12221 (A0A521FV70)
  an acyl-CoA + a 1,2-diacyl-sn-glycerol = a triacyl-sn-glycerol + CoA [RHEA:10868]
Member: diacylglycerol O-acyltransferase (EC 2.3.1.20); 1-acylglycerol-3-phosphate O-acyltransferase (EC 2.3.1.51). Genes: SAMN06273567_103465 (A0A521DR65)
  an acyl-CoA + a 1,2-diacyl-sn-glycerol = a triacyl-sn-glycerol + CoA [RHEA:10868]
  a 1-acyl-sn-glycero-3-phosphate + an acyl-CoA = a 1,2-diacyl-sn-glycero-3-phosphate + CoA [RHEA:19709]

Pathway: triacylglycerol biosynthesis (glycerolipid metabolism) in Geodermatophilus aquaeductus.
